Lysine biosynthesis in Candidatus Heimdallarchaeum endolithica

Genome GCA_021513715.1 (Asgardarchaeota); 5 of 12 orthologous groups present.

- DapA, 4-hydroxy-tetrahydrodipicolinate synthase (COG0329; EC 4.3.3.7): K9W46_13835 (UJG43436.1, 351 aa)
  L-aspartate 4-semialdehyde + pyruvate = (2S,4S)-4-hydroxy-2,3,4,5-tetrahydrodipicolinate + H2O + H(+)
- AbgB, N-acetyldiaminopimelate deacetylase (COG1473; EC 3.5.1.47): K9W46_06110 (UJG44753.1, 395 aa)
  N-acetyl-(2S,6S)-2,6-diaminopimelate + H2O = (2S,6S)-2,6-diaminopimelate + acetate
- LysA, Diaminopimelate decarboxylase (COG0019; EC 4.1.1.20): K9W46_10815 (UJG42860.1, 424 aa)
  meso-2,6-diaminopimelate + H(+) = L-lysine + CO2
- ARO8, 2-aminoadipate aminotransferase (COG1167; EC 2.6.1.39): K9W46_07650 (UJG44972.1, 428 aa)
  L-2-aminoadipate + 2-oxoglutarate = 2-oxoadipate + L-glutamate
- Saccharopine reductase, EC 1.5.1.10 (COG1748): K9W46_03615 (UJG44276.1, 382 aa)
Not found in this genome: MetL1 (COG0527), Asd (COG0136), DapB (COG0289), DapD (COG2171), DapF (COG0253), LysX (COG0189), Lys2b (COG3320)
